Pathway: Bacterial secretion system - Ferribacterium limneticum
KEGG pathway fle03070
Organism: Ferribacterium limneticum (Prokaryotes > Bacteria > Betaproteobacteria > Ferribacterium)
The steps and any description are KEGG's general ones. This genome's genes are matched to them by orthology.
Class: Environmental Information Processing > Membrane transport

[Genes]
- KI610_16315: TolC family protein [K12340]
- KI610_18530: TolC family outer membrane protein [K12340]
- mshL (KI610_03470): pilus (MSHA type) biogenesis protein MshL [K02453]
- KI610_14255: secretin and TonB N-terminal domain-containing protein [K02453]
- KI610_14150: type II secretion system F family protein [K02455]
- gspG (KI610_14155): type II secretion system major pseudopilin GspG [K02456]
- KI610_14245: prepilin-type N-terminal cleavage/methylation domain-containing protein [K02456]
- KI610_14250: type II secretion system protein [K02456]
- tadA (KI610_03460): Flp pilus assembly complex ATPase component TadA [K02454; EC 7.4.2.8]
- tadA (KI610_14145): Flp pilus assembly complex ATPase component TadA [K02454; EC 7.4.2.8]
- KI610_16380: type II/IV secretion system protein [K02454; EC 7.4.2.8]
- secD (KI610_06610): protein translocase subunit SecD [K03072]
- secF (KI610_06605): protein translocase subunit SecF [K03074]
- secE (KI610_01675): preprotein translocase subunit SecE [K03073]
- secG (KI610_04965): preprotein translocase subunit SecG [K03075]
- secY (KI610_01840): preprotein translocase subunit SecY [K03076]
- yajC (KI610_06615): preprotein translocase subunit YajC [K03210]
- yidC (KI610_19890): membrane protein insertase YidC [K03217]
- secA (KI610_03030): preprotein translocase subunit SecA [K03070; EC 7.4.2.8]
- ftsY (KI610_17665): signal recognition particle-docking protein FtsY [K03110]
- secB (KI610_16680): protein-export chaperone SecB [K03071]
- ffh (KI610_16540): signal recognition particle protein [K03106; EC 3.6.5.4]
- tatA (KI610_03605): Sec-independent protein translocase subunit TatA [K03116]
- tatB (KI610_03610): Sec-independent protein translocase protein TatB [K03117]
- tatC (KI610_03615): twin-arginine translocase subunit TatC [K03118]
